Target: Ppp1r26
Organism: Mus musculus (translated from human by orthology)
Identifier: Q6A025
Protein name: Protein phosphatase 1 regulatory subunit 26

Regulation collected from pathway and interaction resources:
1. Binding partners, no direction known: Ppp1ca [HINT, SPIKE; PMID 19389623, 15231748]; Utp20 [HPRD, IntAct, Lit-BM-17, SPIKE; PMID 16053918, 17145710]